A KEGG organism pathway
Organism: Myxococcus landrumensis (Prokaryotes > Bacteria > Myxococcota > Myxococcus)
The steps and any description are KEGG's general ones. This genome's genes are matched to them by orthology.
Only part of this genome's gene assignments is listed here.

Reactions
myo-Inositol => 1D-myo-Inositol 3-phosphate. ATP + myo-Inositol <=> ADP + 1D-myo-Inositol 3-phosphate (R07279, EC 2.7.1.64). Catalysed by 1D-myo-inositol 3-kinase: JY572_22845.

Name of this pathway: Inositol phosphate metabolism - Myxococcus landrumensis
KEGG pathway mlan00562
Class: Metabolism > Carbohydrate metabolism
